EMBL GEMs Vitreoscilla stercoraria DSM 513: Membrane Lipid Metabolism
Organism: Vitreoscilla stercoraria DSM 513
43 reactions and 20 genes.
The model file names no subsystems; reactions are grouped by the subsystem or pathway that their identifiers have in BiGG, VMH, KEGG or MetaCyc, so a group may be only a fragment of its pathway.

1. Acetyl-CoA C-acyltransferase (decanoyl-CoA) (r) (ACACT5r), EC 2.3.1.9
   3-Oxododecanoyl-CoA + CoA => Acetyl-CoA + Decanoyl-CoA (n-C10:0CoA)  (cytosol)
   Genes: WP_019958283.1

2. Acetyl-CoA C-acetyltransferase (ACACT1r), EC 2.3.1.9
   2 Acetyl-CoA <=> Acetoacetyl-CoA + CoA  (cytosol)
   Genes: WP_019957650.1 or WP_019958283.1 or WP_019958918.1

3. 3-hydroxyacyl-CoA dehydrogenase (acetoacetyl-CoA) (HACD1), EC 1.1.1.35
   Acetoacetyl-CoA + H+ + NADH <=> (S)-3-Hydroxybutanoyl-CoA + NAD+  (cytosol)
   Genes: WP_019958182.1 or WP_019958282.1

4. 3-hydroxyacyl-CoA dehydratase (3-hydroxybutanoyl-CoA) (ECOAH1), EC 4.2.1.55
   (S)-3-Hydroxybutanoyl-CoA <=> Crotonoyl-CoA + H2O  (cytosol)
   Genes: WP_019958282.1

5. Acyl-CoA dehydrogenase (butanoyl-CoA) (ACOAD1f), EC 1.3.99.3
   Butanoyl-CoA + FAD <=> Crotonoyl-CoA + FADH2  (cytosol)
   Genes: WP_019957706.1 or WP_019957899.1 or WP_019958280.1

6. Acetyl-CoA C-acyltransferase (butanoyl-CoA) (r) (ACACT2r), EC 2.3.1.9
   Acetyl-CoA + Butanoyl-CoA <=> 3-Oxohexanoyl-CoA + CoA  (cytosol)
   Genes: WP_019958283.1 or WP_019958918.1

7. 3-hydroxyacyl-CoA dehydrogenase (3-oxohexanoyl-CoA) (HACD2), EC 1.1.1.35
   3-Oxohexanoyl-CoA + H+ + NADH <=> (S)-3-Hydroxyhexanoyl-CoA + NAD+  (cytosol)
   Genes: WP_019958182.1 or WP_019958282.1

8. 3-hydroxyacyl-CoA dehydratase (3-hydroxyhexanoyl-CoA) (ECOAH2), EC 4.2.1.74
   (S)-3-Hydroxyhexanoyl-CoA <=> H2O + Trans-Hex-2-enoyl-CoA  (cytosol)
   Genes: WP_019958282.1

9. Acyl-CoA dehydrogenase (hexanoyl-CoA) (ACOAD2f), EC 1.3.99.3
   FAD + Hexanoyl-CoA (n-C6:0CoA) <=> FADH2 + Trans-Hex-2-enoyl-CoA  (cytosol)
   Genes: WP_019957706.1 or WP_019957899.1 or WP_019958280.1

10. Acetyl-CoA C-acyltransferase (hexanoyl-CoA) (r) (ACACT3r), EC 2.3.1.9
   Acetyl-CoA + Hexanoyl-CoA (n-C6:0CoA) <=> 3-Oxooctanoyl-CoA + CoA  (cytosol)
   Genes: WP_019958283.1

11. 3-hydroxyacyl-CoA dehydrogenase (3-oxooctanoyl-CoA) (HACD3), EC 1.1.1.35
   3-Oxooctanoyl-CoA + H+ + NADH <=> (S)-3-Hydroxyoctanoyl-CoA + NAD+  (cytosol)
   Genes: WP_019958182.1 or WP_019958282.1

12. 3-hydroxyacyl-CoA dehydratase (3-hydroxyoctanoyl-CoA) (ECOAH3), EC 4.2.1.74
   (S)-3-Hydroxyoctanoyl-CoA <=> H2O + Trans-Oct-2-enoyl-CoA  (cytosol)
   Genes: WP_019958282.1

13. Acyl-CoA dehydrogenase (octanoyl-CoA) (ACOAD3f), EC 1.3.99.3
   FAD + Octanoyl-CoA (n-C8:0CoA) <=> FADH2 + Trans-Oct-2-enoyl-CoA  (cytosol)
   Genes: WP_019957706.1 or WP_019957899.1 or WP_019958280.1

14. Acetyl-CoA C-acyltransferase (octanoyl-CoA) (r) (ACACT4r), EC 2.3.1.9
   Acetyl-CoA + Octanoyl-CoA (n-C8:0CoA) <=> 3-Oxodecanoyl-CoA + CoA  (cytosol)
   Genes: WP_019958283.1

15. 3-hydroxyacyl-CoA dehydrogenase (3-oxodecanoyl-CoA) (HACD4), EC 1.1.1.35
   3-Oxodecanoyl-CoA + H+ + NADH <=> (S)-3-Hydroxydecanoyl-CoA + NAD+  (cytosol)
   Genes: WP_019958182.1 or WP_019958282.1

16. 3-hydroxyacyl-CoA dehydratase (3-hydroxydecanoyl-CoA) (ECOAH4), EC 4.2.1.74
   (S)-3-Hydroxydecanoyl-CoA <=> Trans-Dec-2-enoyl-CoA + H2O  (cytosol)
   Genes: WP_019958282.1

17. Acyl-CoA dehydrogenase (decanoyl-CoA) (ACOAD4f), EC 1.3.99.3
   Decanoyl-CoA (n-C10:0CoA) + FAD <=> Trans-Dec-2-enoyl-CoA + FADH2  (cytosol)
   Genes: WP_019957706.1 or WP_019957899.1 or WP_019958280.1

18. Acetyl-CoA C-acyltransferase (dodecanoyl-CoA) (r) (ACACT6r), EC 2.3.1.9
   Acetyl-CoA + Dodecanoyl-CoA (n-C12:0CoA) <=> 3-Oxotetradecanoyl-CoA + CoA  (cytosol)
   Genes: WP_019958283.1

19. 3-hydroxyacyl-CoA dehydrogenase (3-oxotetradecanoyl-CoA) (HACD6), EC 1.1.1.35
   3-Oxotetradecanoyl-CoA + H+ + NADH <=> (S)-3-Hydroxytetradecanoyl-CoA + NAD+  (cytosol)
   Genes: WP_019958182.1 or WP_019958282.1

20. 3-hydroxyacyl-CoA dehydratase (3-hydroxytetradecanoyl-CoA) (ECOAH6), EC 4.2.1.74
   (S)-3-Hydroxytetradecanoyl-CoA <=> H2O + Trans-Tetradec-2-enoyl-CoA  (cytosol)
   Genes: WP_019958282.1

21. Acyl-CoA dehydrogenase (tetradecanoyl-CoA) (ACOAD6f), EC 1.3.99.3
   FAD + Tetradecanoyl-CoA (n-C14:0CoA) <=> FADH2 + Trans-Tetradec-2-enoyl-CoA  (cytosol)
   Genes: WP_019957706.1 or WP_019957899.1 or WP_019958280.1

22. 3-cis-2-trans-enoyl-CoA isomerase (CTECOAI6), EC 5.3.3.8
   Tetradecenoyl-CoA (n-C14:1CoA) <=> Trans-Tetradec-2-enoyl-CoA  (cytosol)

23. Acetyl-CoA C-acyltransferase (tetradecanoyl-CoA) (r) (ACACT7r), EC 2.3.1.9
   Acetyl-CoA + Tetradecanoyl-CoA (n-C14:0CoA) <=> 3-Oxohexadecanoyl-CoA + CoA  (cytosol)
   Genes: WP_019958283.1

24. 3-hydroxyacyl-CoA dehydrogenase (3-oxohexadecanoyl-CoA) (HACD7), EC 1.1.1.35
   3-Oxohexadecanoyl-CoA + H+ + NADH <=> (S)-3-Hydroxyhexadecanoyl-CoA + NAD+  (cytosol)
   Genes: WP_019958182.1 or WP_019958282.1

25. 3-hydroxyacyl-CoA dehydratase (3-hydroxyhexadecanoyl-CoA) (ECOAH7), EC 4.2.1.74
   (S)-3-Hydroxyhexadecanoyl-CoA <=> H2O + Trans-Hexadec-2-enoyl-CoA  (cytosol)
   Genes: WP_019958282.1

26. Acyl-CoA dehydrogenase (hexadecanoyl-CoA) (ACOAD7f), EC 1.3.99.3
   FAD + Palmitoyl-CoA (n-C16:0CoA) <=> FADH2 + Trans-Hexadec-2-enoyl-CoA  (cytosol)
   Genes: WP_019957706.1 or WP_019957899.1 or WP_019958280.1

27. Acetyl-CoA acyltransferase (hexadecanoyl-CoA), (r) (ACACT8r)
   3-Oxooctadecanoyl-CoA + CoA <=> Acetyl-CoA + Palmitoyl-CoA (n-C16:0CoA)  (cytosol)

28. Acetyl-CoA carboxylase (ACCOAC), EC 6.4.1.2
   Acetyl-CoA + ATP + Bicarbonate => ADP + H+ + Malonyl-CoA + Phosphate  (cytosol)
   Genes: WP_019957276.1 and WP_019958638.1 and WP_019958890.1 and WP_019958891.1

29. Malonyl-CoA-ACP transacylase (MCOATA), EC 2.3.1.86
   Acyl carrier protein + Malonyl-CoA <=> CoA + Malonyl-[acyl-carrier protein]  (cytosol)
   Genes: WP_019958810.1 or (WP_019958106.1 and WP_019958810.1)

30. Fatty acid biosynthesis (n-C12:0) (C120SN)
   Acetoacetyl-ACP + 14 H+ + 4 Malonyl-[acyl-carrier protein] + 10 NADPH => 4 Acyl carrier protein + 4 CO2 + Dodecanoyl-ACP (n-C12:0ACP) + 5 H2O + 10 NADP+  (cytosol)
   Genes: WP_019958257.1 and WP_019958809.1 and WP_019958922.1 and WP_026353511.1

31. Acetyl-CoA ACP transacylase (ACOATA), EC 2.3.1.86
   Acyl carrier protein + Acetyl-CoA <=> Acetyl-ACP + CoA  (cytosol)
   Genes: WP_019958812.1 or WP_019958941.1 or WP_026353511.1 or (WP_019958106.1 and WP_019958812.1)

32. Beta-ketoacyl-ACP synthase (KAS14), EC 2.3.1.86
   Acetyl-ACP + H+ + Malonyl-[acyl-carrier protein] => Acyl carrier protein + Acetoacetyl-ACP + CO2  (cytosol)
   Genes: WP_019958812.1 or WP_019958941.1 or WP_026353511.1

33. Fatty acid biosynthesis (n-C14:0) (C140SN)
   Acetoacetyl-ACP + 17 H+ + 5 Malonyl-[acyl-carrier protein] + 12 NADPH => 5 Acyl carrier protein + 5 CO2 + 6 H2O + Myristoyl-ACP (n-C14:0ACP) + 12 NADP+  (cytosol)
   Genes: WP_019958257.1 and WP_019958809.1 and WP_019958922.1 and WP_026353511.1

34. Fatty acid biosynthesis (n-C16:0) (C160SN)
   Acetoacetyl-ACP + 20 H+ + 6 Malonyl-[acyl-carrier protein] + 14 NADPH => 6 Acyl carrier protein + 6 CO2 + 7 H2O + 14 NADP+ + Palmitoyl-ACP (n-C16:0ACP)  (cytosol)
   Genes: WP_019958257.1 and WP_019958809.1 and WP_019958922.1 and WP_026353511.1

35. 3-hydroxy-myristoyl-ACP synthesis (KAS16)
   Dodecanoyl-ACP (n-C12:0ACP) + 2 H+ + Malonyl-[acyl-carrier protein] + NADPH => (R)-3-Hydroxytetradecanoyl-[acyl-carrier protein] + Acyl carrier protein + CO2 + NADP+  (cytosol)
   Genes: WP_019958809.1 and WP_026353511.1

36. Beta-ketoacyl-ACP synthase (2) (KAS15), EC 2.3.1.180
   Acetyl-CoA + H+ + Malonyl-[acyl-carrier protein] => Acetoacetyl-ACP + CO2 + CoA  (cytosol)
   Genes: WP_019958812.1 or WP_019958941.1 or WP_026353511.1

37. Malonyl-ACP decarboxylase (MACPD), EC 4.1.1.87
   H+ + Malonyl-[acyl-carrier protein] => Acetyl-ACP + CO2  (cytosol)
   Genes: WP_019958812.1 or WP_019958941.1 or WP_026353511.1

38. Acyl-CoA dehydrogenase (dodecanoyl-CoA) (ACOAD5f), EC 1.3.99.3
   Dodecanoyl-CoA (n-C12:0CoA) + FAD => Trans-Dodec-2-enoyl-CoA + FADH2  (cytosol)
   Genes: WP_019957706.1 or WP_019957899.1 or WP_019958280.1

39. 3-hydroxyacyl-CoA dehydratase (3-hydroxydodecanoyl-CoA) (ECOAH5), EC 4.2.1.74
   (S)-3-Hydroxydodecanoyl-CoA <=> Trans-Dodec-2-enoyl-CoA + H2O  (cytosol)
   Genes: WP_019958282.1

40. Acyl-CoA dehydrogenase (octadecanoyl-CoA) (ACOAD8f)
   FAD + Stearoyl-CoA (n-C18:0CoA) <=> FADH2 + Trans-Octadec-2-enoyl-CoA  (cytosol)
   Genes: WP_019957706.1 or WP_019957899.1 or WP_019958280.1

41. 3-hydroxyacyl-CoA dehydratase (3-hydroxyoctadecanoyl-CoA) (ECOAH8), EC 4.2.1.134
   (S)-3-Hydroxyoctadecanoyl-CoA <=> H2O + Trans-Octadec-2-enoyl-CoA  (cytosol)

42. 3-hydroxyacyl-CoA dehydrogenase (3-oxododecanoyl-CoA) (HACD5), EC 1.1.1.35
   3-Oxododecanoyl-CoA + H+ + NADH <=> (S)-3-Hydroxydodecanoyl-CoA + NAD+  (cytosol)
   Genes: WP_019958182.1 or WP_019958282.1

43. 3-hydroxyacyl-CoA dehydrogenase (3-oxooctadecanoyl-CoA), peroxisomal (HACD8), EC 1.1.1.35
   3-Oxooctadecanoyl-CoA + H+ + NADH <=> (S)-3-Hydroxyoctadecanoyl-CoA + NAD+  (cytosol)
   Genes: WP_019958182.1

Genes: WP_019957650.1, WP_019958283.1, WP_019958918.1, WP_019957276.1, WP_019958638.1, WP_019958890.1, WP_019958891.1, WP_019957706.1, WP_019957899.1, WP_019958280.1, WP_019958812.1, WP_019958941.1, WP_026353511.1, WP_019958106.1, WP_019958257.1, WP_019958809.1, WP_019958922.1, WP_019958282.1, WP_019958182.1, WP_019958810.1